A KEGG organism pathway
Organism: Cyprinodon tularosa (White Sands pupfish) (Eukaryotes > Animals > Fishes > other Teleostei)
The steps and any description are KEGG's general ones. This genome's genes are matched to them by orthology.

[Interactions and regulation (reference wiring, genes placed by orthology)]
* lamc3 group (lamc3, lama2, lama1, lama5, lama4, lamb1a, lamb1b, lamb2, lamc1, lamc2, 119787687 [LAMB4], 119795671 [LAMA3_5], si:ch1073-15f12.3) activates the complex of 119772525 [ITGB1]/119787141 [ITGB1] + itga3b/119781753 [ITGA3].
* vcam1b activates the complex of itga9 + 119772525 [ITGB1]/119787141 [ITGB1].
* fn1b/fn1a activates the complex of 119772525 [ITGB1]/119787141 [ITGB1] + itga5/119791452 [ITGA5].
* fn1b/fn1a activates the complex of itgav + 119772525 [ITGB1]/119787141 [ITGB1].
* col1a2 group (col1a2, col1a1b, col2a1b, col2a1a, col4a2, col4a1, col4a4, col4a5, col4a6, col6a4a, col6a2, col6a1, col6a3, col9a3, col9a2, col9a1a, col9a1b, 119792170 [COL1A], 119798498 [COL4A], 119771918 [COL6A], 119777412 [COL6A], 119796137 [COL6A], 119798997 [COL6A], 119781328 [COL9A]) activates the complex of 119772525 [ITGB1]/119787141 [ITGB1] + itga1.
* lamc3 group activates the complex of 119772525 [ITGB1]/119787141 [ITGB1] + itga1.
* col1a2 group activates the complex of 119778168 [ITGA2] + 119772525 [ITGB1]/119787141 [ITGB1].
* lamc3 group activates the complex of 119778168 [ITGA2] + 119772525 [ITGB1]/119787141 [ITGB1].
* chad activates the complex of 119778168 [ITGA2] + 119772525 [ITGB1]/119787141 [ITGB1].
* reln activates the complex of 119772525 [ITGB1]/119787141 [ITGB1] + itga3b/119781753 [ITGA3].
* thbs4b group (thbs4b, thbs4a, thbs2a, thbs1b, 119781930 [THBS2S], 119789865 [THBS2S], 119787521 [THBS1]) activates the complex of 119772525 [ITGB1]/119787141 [ITGB1] + itga3b/119781753 [ITGA3].
* lamc3 group activates the complex of 119772525 [ITGB1]/119787141 [ITGB1] + itga6a group (itga6a, 119773887 [ITGA6], 119773895 [ITGA6], 119791511 [ITGA6]).
* tnxba group (tnxba, tnn, tnr, zmp:0000000846, 119779452 [TN], 119779917 [TN]) activates the complex of itga9 + 119772525 [ITGB1]/119787141 [ITGB1].
* vcam1b activates the complex of 119772525 [ITGB1]/119787141 [ITGB1] + itga4.
* 119774349 [C3] activates the complex of 119796738 [ITGAM] + itgb2/119789312 [ITGB2].
* fga/fgb/fgg activates the complex of 119796738 [ITGAM] + itgb2/119789312 [ITGB2].
* fn1b/fn1a activates the complex of itga8 + 119772525 [ITGB1]/119787141 [ITGB1].
* vtna/vtnb activates the complex of itga8 + 119772525 [ITGB1]/119787141 [ITGB1].
* tnxba group activates the complex of itga8 + 119772525 [ITGB1]/119787141 [ITGB1].
* fbn1 activates the complex of 119772525 [ITGB1]/119787141 [ITGB1] + itga5/119791452 [ITGA5].
* thbs4b group activates the complex of 119772525 [ITGB1]/119787141 [ITGB1] + itga5/119791452 [ITGA5].
* vtna/vtnb activates the complex of itgav + 119772525 [ITGB1]/119787141 [ITGB1].
* vtna/vtnb activates the complex of itgav + itgb3b/119783107 [ITGB3].
* fn1b/fn1a activates the complex of itgav + itgb3b/119783107 [ITGB3].
* vwf activates the complex of itgav + itgb3b/119783107 [ITGB3].
* col1a2 group activates the complex of itga10 + 119772525 [ITGB1]/119787141 [ITGB1].
* col1a2 group activates the complex of itga11a/119776445 [ITGA11] + 119772525 [ITGB1]/119787141 [ITGB1].
* lamc3 group activates the complex of 119772525 [ITGB1]/119787141 [ITGB1] + itga7.
* lamc3 group activates the complex of itga6a group + itgb4.
* fn1b/fn1a activates itga4.
* fn1b/fn1a activates the complex of 119772525 [ITGB1]/119787141 [ITGB1] + itga4.
* thbs4b group activates the complex of 119772525 [ITGB1]/119787141 [ITGB1] + itga4.
* vcam1b activates itga4.
* 119774349 [C3] activates itgb2/119789312 [ITGB2].
* fga/fgb/fgg activates itgb2/119789312 [ITGB2].
* vcam1b activates itgb2/119789312 [ITGB2].
* fga/fgb/fgg activates itgb2/119789312 [ITGB2].
* The complex of npnta/119773773 [NPNT] + frem1a group (frem1a, frem2b, frem1b, 119783474 [FREM1_2]) + 119797455 [FRAS1] activates the complex of itga8 + 119772525 [ITGB1]/119787141 [ITGB1].
* fn1b/fn1a activates the complex of itga2b + itgb3b/119783107 [ITGB3].
* vwf activates the complex of itga2b + itgb3b/119783107 [ITGB3].
* thbs4b group activates the complex of itga2b + itgb3b/119783107 [ITGB3].
* fga/fgb/fgg activates the complex of itga2b + itgb3b/119783107 [ITGB3].
* thbs4b group activates the complex of itgav + itgb3b/119783107 [ITGB3].
* vtna/vtnb activates the complex of itgav + itgb5.
* fga/fgb/fgg activates the complex of itgav + itgb3b/119783107 [ITGB3].
* tgfb1a activates the complex of itgav + itgb5.
* fn1b/fn1a activates itgb2/119789312 [ITGB2].
* vtna/vtnb activates the complex of itga2b + itgb3b/119783107 [ITGB3].
* fn1b/fn1a activates the complex of itgb6 + itgav.
* tnxba group activates the complex of itgb6 + itgav.
* fn1b/fn1a activates the complex of itgb8 + itgav.
* tgfb1a activates the complex of itgb6 + itgav.
* tgfb1a activates the complex of itgb8 + itgav.
* chad group (lamc3, chad, col1a2, col1a1b, col2a1b, col2a1a, col4a2, col4a1, col4a4, col4a5, col4a6, col6a4a, col6a2, col6a1, col6a3, col9a3, col9a2, col9a1a, col9a1b, thbs4b, thbs4a, thbs2a, frem1a, frem2b, frem1b, fbn1, fga, fgb, fgg, fn1b, fn1a, npnta, lama2, lama1, tnxba, tnn, tnr, zmp:0000000846, lama5, lama4, lamb1a, lamb1b, lamb2, lamc1, lamc2, reln, tgfb1a, thbs1b, vcam1b, vtna, vtnb, vwf, cdh31, 119792170 [COL1A], 119798498 [COL4A], 119771918 [COL6A], 119777412 [COL6A], 119796137 [COL6A], 119798997 [COL6A], 119781328 [COL9A], 119781930 [THBS2S], 119789865 [THBS2S], 119783474 [FREM1_2], 119787687 [LAMB4], 119773773 [NPNT], 119779452 [TN], 119779917 [TN], 119795671 [LAMA3_5], si:ch1073-15f12.3, 119787521 [THBS1], 119774349 [C3], 119797455 [FRAS1], 119771883 [CDH1], 119792672 [CDH1], si:dkey-30c15.12) activates the complex of itgb2 group (itgb2, itgb3b, itgb4, itgb5, itgb6, itgb8, 119772525 [ITGB1], 119787141 [ITGB1], 119789312 [ITGB2], 119783107 [ITGB3]) + itga11a group (itga11a, itga6a, itga1, itga2b, itga3b, itga4, itga5, itga7, itga9, zmp:0000001082, itgav, itga10, itga8, 119776445 [ITGA11], 119773887 [ITGA6], 119773895 [ITGA6], 119791511 [ITGA6], 119778168 [ITGA2], 119781753 [ITGA3], 119791452 [ITGA5], 119796738 [ITGAM]).
* The complex of itgb2 group + itga11a group activates flna/flnba, tln2b/tln2a/119798079 [TLN], 119774931 [VCL]/119790646 [VCL], pxnb/119780127 [PXN], actn1/119783387 [ACTN1_4], fermt2/fermt1/fermt3b, the complex of parvg/parvb/parvaa + ilk/119795397 [ILK], ptk2aa/119791340 [PTK2] and src/119788640 [SRC].
* pxnb/119780127 [PXN] activates actb2 group (actb2, actb1, 119782357 [ACTB_G1], 119782358 [ACTB_G1]).
* 119774931 [VCL]/119790646 [VCL] activates actb2 group.
* tln2b/tln2a/119798079 [TLN] activates actb2 group.
* flna/flnba activates actb2 group.
* The complex of parvg/parvb/parvaa + ilk/119795397 [ILK] activates actb2 group and arhgef6.
* arhgef6 activates rac2/rac3b/119798333 [RAC1] and cdc42 group (cdc42, 119782007 [CDC42], 119783131 [CDC42], 119783132 [CDC42], 119795001 [CDC42]).
* cdc42 group indirectly activates actb2 group.
* rac2/rac3b/119798333 [RAC1] indirectly activates actb2 group.
* actn1/119783387 [ACTN1_4] activates actb2 group.
* src/119788640 [SRC] activates pik3r2 group (pik3r2, pik3r1, pik3cb, pik3ca, pik3cd, 119776053 [PIK3R1_2_3], 119782413 [PIK3R1_2_3], 119790526 [PIK3R1_2_3], 119794397 [PIK3R1_2_3], 119782549 [PIK3CA_B_D], 119796610 [PIK3CA_B_D]).
* pik3r2 group indirectly activates akt2 group (akt2, akt3b, akt1, akt3a).
* akt2 group activates mtor by phosphorylation.
* ptk2aa/119791340 [PTK2] activates pik3r2 group.
* ilk/119795397 [ILK] inhibits gsk3ba by phosphorylation.
* ilk/119795397 [ILK] activates akt2 group by phosphorylation.
* gsk3ba inhibits ctnnb1/119785872 [CTNNB1] by phosphorylation.
* ctnnb1/119785872 [CTNNB1] indirectly activates ccnd1 group (ccnd1, ccnd2a, ccndx, ccnd2b, ccnd3).
* egf group (egf, vegfc, vegfd, hgfb, hgfa, igf3, igf1, pdgfab, pdgfba, pgfb, pdgfd, pdgfc, vegfab, vegfba, 119791186 [VEGFC_D], 119796294 [PDGFA], 119784172 [PGF]) activates egfra group (egfra, erbb2, flt1, kdrl, flt4, kdr, met, pdgfra, pdgfrb, 119787990 [EGFR], 119772423 [IGF1R], 119797368 [IGF1R], 119785587 [PDGFRB]).
* egfra group binds nck2a.

[Genes]
* 119782549: phosphatidylinositol 4,5-bisphosphate 3-kinase catalytic subunit alpha isoform [K00922; EC 2.7.1.153]
* pik3cb (119786919): phosphatidylinositol 4,5-bisphosphate 3-kinase catalytic subunit beta isoform isoform X1 [K00922; EC 2.7.1.153]
* pik3ca (119789890): phosphatidylinositol 4,5-bisphosphate 3-kinase catalytic subunit alpha isoform [K00922; EC 2.7.1.153]
* 119796610: phosphatidylinositol 4,5-bisphosphate 3-kinase catalytic subunit alpha isoform-like [K00922; EC 2.7.1.153]
* pik3cd (119797040): phosphatidylinositol 4,5-bisphosphate 3-kinase catalytic subunit delta isoform isoform X1 [K00922; EC 2.7.1.153]
* ctnnb1 (119777079): catenin beta 1 [K02105]
* 119785872: catenin beta 1 [K02105]
* 119776053: phosphatidylinositol 3-kinase regulatory subunit gamma-like [K02649]
* 119782413: phosphatidylinositol 3-kinase regulatory subunit alpha-like [K02649]
* pik3r2 (119782565): phosphatidylinositol 3-kinase regulatory subunit beta [K02649]
* pik3r1 (119788263): phosphatidylinositol 3-kinase regulatory subunit alpha isoform X1 [K02649]
* 119790526: phosphatidylinositol 3-kinase regulatory subunit gamma-like isoform X1 [K02649]
* 119794397: phosphatidylinositol 3-kinase regulatory subunit gamma-like isoform X1 [K02649]
* gsk3ba (119798510): glycogen synthase kinase-3 beta isoform X1 [K03083; EC 2.7.11.26]
* vwf (119772485): von Willebrand factor [K03900]
* fga (119797970): fibrinogen alpha chain [K03903]
* fgb (119797974): fibrinogen beta chain [K03904]
* fgg (119797188): fibrinogen gamma chain [K03905]
* 119774349: complement C3-like [K03990]
* egf (119772614): pro-epidermal growth factor [K04357]
* pdgfab (119773197): platelet-derived growth factor alpha polypeptide b isoform X1 [K04359]
* 119796294: platelet-derived growth factor subunit A-like [K04359]
* 119787990: melanoma receptor tyrosine-protein kinase-like isoform X1 [K04361; EC 2.7.10.1]
* egfra (119794178): epidermal growth factor receptor isoform X1 [K04361; EC 2.7.10.1]
* pdgfra (119780613): platelet-derived growth factor receptor alpha [K04363; EC 2.7.10.1]
* 119798333: ras-related C3 botulinum toxin substrate 1 [K04392]
* cdc42 (119779872): cell division control protein 42 homolog isoform X1 [K04393]
* 119782007: cell division control protein 42 homolog isoform X1 [K04393]
* 119783131: cell division control protein 42 homolog [K04393]
* 119783132: cell division control protein 42 homolog isoform X1 [K04393]
* 119795001: cell division control protein 42 homolog [K04393]
* flna (119786877): filamin-A isoform X1 [K04437]
* akt2 (119771800): RAC-beta serine/threonine-protein kinase [K04456; EC 2.7.11.1]
* akt3b (119778657): RAC-gamma serine/threonine-protein kinase [K04456; EC 2.7.11.1]
* akt1 (119789545): RAC-alpha serine/threonine-protein kinase [K04456; EC 2.7.11.1]
* akt3a (119790563): RAC-gamma serine/threonine-protein kinase isoform X1 [K04456; EC 2.7.11.1]
* ccnd1 (119795187): G1/S-specific cyclin-D1 [K04503]
* thbs4b (119776555): thrombospondin-4-B [K04659]
* 119781930: thrombospondin-2-like [K04659]
* thbs4a (119782103): thrombospondin-4a [K04659]
* 119789865: cartilage oligomeric matrix protein isoform X1 [K04659]
* thbs2a (119790731): thrombospondin-2 isoform X1 [K04659]
* erbb2 (119792246): receptor tyrosine-protein kinase erbB-2 [K05083; EC 2.7.10.1]
* 119772423: insulin-like growth factor 1 receptor [K05087; EC 2.7.10.1]
* 119797368: insulin-like growth factor 1 receptor [K05087; EC 2.7.10.1]
* pdgfrb (119777911): platelet-derived growth factor receptor beta [K05089; EC 2.7.10.1]
* 119785587: platelet-derived growth factor receptor beta-like [K05089; EC 2.7.10.1]
* flt1 (119789068): vascular endothelial growth factor receptor 1 isoform X1 [K05096; EC 2.7.10.1]
* kdrl (119795774): vascular endothelial growth factor receptor kdr-like isoform X1 [K05096; EC 2.7.10.1]
* flt4 (119783199): LOW QUALITY PROTEIN: vascular endothelial growth factor receptor 3 [K05097; EC 2.7.10.1]
* kdr (119780621): vascular endothelial growth factor receptor 2 isoform X1 [K05098; EC 2.7.10.1]
* met (119780439): hepatocyte growth factor receptor isoform X1 [K05099; EC 2.7.10.1]
* vegfab (119777584): vascular endothelial growth factor Ab isoform X1 [K05448]
* vegfba (119784529): vascular endothelial growth factor B [K05448]
* vegfc (119777829): vascular endothelial growth factor C [K05449]
* vegfd (119782300): vascular endothelial growth factor D [K05449]
* 119791186: vascular endothelial growth factor C-like isoform X1 [K05449]
* pdgfd (119771773): platelet-derived growth factor D [K05450]
* pdgfc (119772609): platelet-derived growth factor C [K05450]
* igf3 (119776605): insulin-like growth factor 3 [K05459]
* igf1 (119781054): insulin-like growth factor I isoform X1 [K05459]
* hgfb (119773623): hepatocyte growth factor [K05460]
* hgfa (119789721): hepatocyte growth factor a isoform X1 [K05460]
* lamc1 (119773157): laminin, gamma 1 [K05635]
* lamb1a (119784718): laminin, beta 1 [K05636]
* lamb1b (119793174): laminin, beta 1 [K05636]
* lama2 (119774030): laminin, alpha 1/2 [K05637]
* lama1 (119775366): laminin, alpha 1/2 [K05637]
* 119771883: cadherin 1, type 1, E-cadherin [K05689]
* cdh31 (119792671): cadherin 1, type 1, E-cadherin [K05689]
* 119792672: cadherin 1, type 1, E-cadherin [K05689]
* si:dkey-30c15.12 (119793009): cadherin 1, type 1, E-cadherin [K05689]
* actb2 (119771367): actin, cytoplasmic 2 [K05692]
* 119782357: actin, cytoplasmic [K05692]
* 119782358: actin, cytoplasmic-like [K05692]
* actb1 (119783702): actin, cytoplasmic 1 [K05692]
* 119783387: alpha-actinin-4-like isoform X1 [K05699]
* actn1 (119783555): alpha-actinin-1 isoform X1 [K05699]
* 119774931: vinculin isoform X1 [K05700]
* 119790646: vinculin-like isoform X1 [K05700]
* src (119777224): proto-oncogene tyrosine-protein kinase Src isoform X1 [K05704; EC 2.7.10.2]
* 119788640: proto-oncogene tyrosine-protein kinase Src isoform X1 [K05704; EC 2.7.10.2]
* fn1b (119782307): fibronectin 1b isoform X1 [K05717]
* fn1a (119785178): fibronectin 1a [K05717]
* zmp:0000001082 (119779344): integrin alpha-D [K05718]
* 119772525: integrin beta-1-like isoform X1 [K05719]
* 119787141: integrin beta-1-like isoform X1 [K05719]
* ptk2aa (119779657): protein tyrosine kinase 2aa isoform X1 [K05725; EC 2.7.10.2]
* 119791340: focal adhesion kinase 1-like isoform X1 [K05725; EC 2.7.10.2]
* arhgef6 (119786277): rho guanine nucleotide exchange factor 6 [K05729]
* 119780127: paxillin [K05760]
* pxnb (119782338): paxillin [K05760]
* col1a2 (119785888): collagen type I alpha [K06236]
* col1a1b (119791079): collagen type I alpha [K06236]
* 119792170: collagen type I alpha [K06236]
* col4a2 (119786326): collagen alpha-2(IV) chain [K06237]
* col4a1 (119786327): collagen alpha-1(IV) chain [K06237]
* col4a4 (119791538): collagen alpha-4(IV) chain [K06237]
* col4a5 (119796608): collagen alpha-5(IV) chain isoform X1 [K06237]
* col4a6 (119796609): collagen alpha-6(IV) chain [K06237]
* 119798498: collagen alpha-1(I) chain-like [K06237]
* 119771918: collagen alpha-2(VI) chain-like isoform X1 [K06238]
* 119777412: collagen alpha-6(VI) chain-like [K06238]
* col6a4a (119780942): collagen alpha-6(VI) chain [K06238]
* col6a2 (119793299): collagen alpha-2(VI) chain isoform X1 [K06238]
* col6a1 (119793310): collagen alpha-1(VI) chain [K06238]
* 119796137: collagen alpha-6(VI) chain-like [K06238]
* col6a3 (119798988): LOW QUALITY PROTEIN: collagen alpha-3(VI) chain [K06238]
* 119798997: collagen alpha-3(VI) chain-like [K06238]
* 119795671: laminin, alpha 3/5 [K06240]
* lama5 (119799415): laminin, alpha 3/5 [K06240]
* lama4 (119790782): laminin, alpha 4 [K06241]
* lamb2 (119781024): laminin, beta 2 [K06243]
* si:ch1073-15f12.3 (119772605): laminin, beta 3 [K06244]
* 119787687: laminin, beta 4 [K06245]
* lamc2 (119773167): laminin, gamma 2 [K06246]
* lamc3 (119799007): laminin, gamma 3 [K06247]
* chad (119782478): chondroadherin [K06248]
* reln (119783241): reelin [K06249; EC 3.4.21.-]
* vtna (119782823): vitronectin a isoform X1 [K06251]
* vtnb (119792690): vitronectin b [K06251]
* tnxba (119772841): tenascin [K06252]
* 119779452: tenascin [K06252]
* 119779917: tenascin [K06252]
* tnn (119786144): tenascin [K06252]
* tnr (119786156): tenascin [K06252]
* zmp:0000000846 (119788270): tenascin [K06252]
* tln2b (119772411): talin-2 isoform X1 [K06271]
* tln2a (119780790): talin-2a isoform X1 [K06271]
* 119798079: talin-1-like [K06271]
* ilk (119783484): integrin-linked protein kinase [K06272; EC 2.7.11.1]
* 119795397: integrin-linked protein kinase [K06272; EC 2.7.11.1]
* parvg (119780360): gamma-parvin [K06275]
* parvb (119780401): beta-parvin isoform X1 [K06275]
* parvaa (119799035): parvin, alpha a isoform X1 [K06275]
* 119796738: integrin alpha-M-like [K06461]
* 119789312: integrin beta-2-like isoform X1 [K06464]
* itgb2 (119789313): integrin beta-2 [K06464]
* itga2b (119781705): integrin alpha-IIb [K06476]
* itga1 (119776573): integrin alpha-1 [K06480]
* 119778168: integrin alpha-2-like [K06481]
* 119781753: integrin alpha-3-like [K06482]
* itga3b (119792868): integrin alpha-3b [K06482]
* itga4 (119791393): integrin alpha-4 [K06483]
* 119791452: integrin alpha-5-like [K06484]
* itga5 (119799401): integrin alpha-5 [K06484]
* 119773887: integrin alpha-6-like [K06485]
* 119773895: integrin alpha-6-like isoform X1 [K06485]
* 119791511: integrin alpha-6-like [K06485]
* itga6a (119793922): integrin alpha-6 isoform X1 [K06485]
* itgav (119790193): integrin alpha-V [K06487]
* 119783107: integrin beta-3-like [K06493]
* itgb3b (119792223): integrin beta-3b [K06493]
* itgb4 (119792606): integrin beta-4 isoform X1 [K06525]
* vcam1b (119784567): vascular cell adhesion molecule 1 [K06527]
* itga7 (119788253): integrin alpha-7 isoform X1 [K06583]
* itga8 (119772851): integrin alpha 8 [K06584]
* itga9 (119780202): integrin alpha 9 [K06585]
* itga10 (119783050): integrin alpha 10 [K06586]
* itga11a (119775294): integrin alpha 11 [K06587]
* 119776445: integrin alpha 11 [K06587]
* itgb5 (119775279): integrin beta-5 [K06588]
* itgb6 (119782320): integrin beta-6 [K06589]
* itgb8 (119785906): integrin beta-8 isoform X1 [K06591]
* 119773773: nephronectin [K06824]
* npnta (119773829): nephronectin [K06824]
* fbn1 (119782428): fibrillin 1 [K06825]
* mtor (119786494): serine/threonine-protein kinase mTOR [K07203; EC 2.7.11.1]
* rac2 (119774841): Ras-related C3 botulinum toxin substrate 2 [K07860]
* rac3b (119796124): Ras-related C3 botulinum toxin substrate 3 [K07861]
* col9a3 (119774084): collagen type IX alpha [K08131]
* col9a2 (119774415): collagen type IX alpha [K08131]
* 119781328: collagen type IX alpha [K08131]
* col9a1a (119785538): collagen type IX alpha [K08131]
* col9a1b (119790727): collagen type IX alpha [K08131]
* ccnd2a (119789178): G1/S-specific cyclin-D2 [K10151]
* ccndx (119789997): G1/S-specific cyclin-D2 [K10151]
* ccnd2b (119793178): G1/S-specific cyclin-D2 [K10151]
* ccnd3 (119779972): G1/S-specific cyclin-D3 [K10152]
* tgfb1a (119784075): transforming growth factor, beta 1a [K13375]
* thbs1b (119785636): thrombospondin-1 [K16857]
* 119787521: thrombospondin-1-like [K16857]
* 119784172: vascular endothelial growth factor A-like [K16859]
* pgfb (119787501): placenta growth factor [K16859]
* fermt1 (119784175): kindlin 1 [K17082]
* fermt2 (119775008): kindlin 2 [K17083]
* fermt3b (119784475): fermitin family homolog 3b [K17084]
* pdgfba (119796318): putative mediator of RNA polymerase II transcription subunit 12 isoform X1 [K17386]
* col2a1b (119788726): collagen type II alpha [K19719]
* col2a1a (119799172): collagen type II alpha [K19719]
* nck2a (119786372): NCK adaptor protein 2 [K19862]
* 119797455: extracelluar matrix protein FRAS1 [K23379]
* frem1a (119772145): FRAS1-related extracelluar matrix protein 1/2 [K23380]
* 119783474: FRAS1-related extracelluar matrix protein 1/2 [K23380]
* frem2b (119789469): FRAS1-related extracelluar matrix protein 1/2 [K23380]
* frem1b (119791229): FRAS1-related extracelluar matrix protein 1/2 [K23380]
* flnba (119799067): filamin-B isoform X1 [K27392]

This pathway is Integrin signaling - Cyprinodon tularosa (White Sands pupfish).
KEGG pathway ctul04518
